AGORA2 Edwardsiella tarda 080813: Plant polysaccharide degradation
Organism: Edwardsiella tarda 080813
3 reactions and 1 gene.

1. a-galactosidase (melibiose), EC 3.2.1.22
   Water + Melibiose => D-Galactose + D-glucose  (cytosol)
   Genes: melA [ETEE_RS17930] or melA [ETEE_RS05470]

2. a-galactosidase (stachyose), EC 3.2.1.22
   Water + Stachyose <=> D-Galactose + Raffinose  (cytosol)
   Genes: melA [ETEE_RS17930] or melA [ETEE_RS05470]

3. Raffinose galactohydrolase, EC 3.2.1.22
   Water + Raffinose => D-Galactose + Sucrose  (cytosol)
   Genes: melA [ETEE_RS17930] or melA [ETEE_RS05470]